Ligand: ZP3
Organism: Bos taurus
Protein name: Zona pellucida sperm-binding protein 3

Receptors in cell-cell communication lists:
- CHRNA7 (Neuronal acetylcholine receptor subunit alpha-7): listed by ConnectomeDB2025; inferred from the human pair; PMID 22577141